Murein Biosynthesis in Methyloversatilis discipulorum FAM1
Subsystem of EMBL GEMs Methyloversatilis discipulorum FAM1, a genome-scale metabolic model of Methyloversatilis discipulorum FAM1. It holds 12 reactions and 8 genes.
The model file names no subsystems; reactions are grouped by the subsystem or pathway that their identifiers have in BiGG, VMH, KEGG or MetaCyc, so a group may be only a fragment of its pathway.

1. Murein D,D-carboxypeptidase (murein5p3p) (periplasm), EC 3.4.16.4
   H2O + Two linked disacharide pentapeptide and tripeptide murein units (uncrosslinked, middle of chain) → D-Alanine + Two linked disacharide tetrapeptide and tripeptide murein units (uncrosslinked, middle of chain)  (periplasm)
   Genes: METFAM1_RS0115405 [WP_019916290_1] or dacB [WP_019916791_1]

2. Murein L,D-carboxypeptidase (murein4p3p) (periplasm), EC 3.4.17.13
   H2O + Two linked disacharide tetrapeptide and tripeptide murein units (uncrosslinked, middle of chain) → D-Alanine + Two linked disacharide tripeptide murein units (uncrosslinked, middle of chain)  (periplasm)

3. Murein polymerizing transglycosylase
   2 Undecaprenyl-diphospho-N-acetylmuramoyl-(N-acetylglucosamine)-L-ala-D-glu-meso-2,6-diaminopimeloyl-D-ala-D-ala [cytosol] → 2 H+ [cytosol] + 2 Undecaprenyl diphosphate [cytosol] + Two linked disacharide pentapeptide murein units (uncrosslinked, middle of chain) [periplasm]
   Genes: mtgA [WP_019915902_1] or METFAM1_RS0116320 [WP_019916494_1] or pbpC [WP_019918634_1] or METFAM1_RS0109055 [WP_019919289_1] or (METFAM1_RS0116320 [WP_019916494_1] and murJ [WP_019917601_1]) or (murJ [WP_019917601_1] and pbpC [WP_019918634_1])

4. Murein crosslinking transpeptidase 1A:(A2pm->D-ala) (periplasm)
   Two linked disacharide pentapeptide murein units (uncrosslinked, middle of chain) → D-Alanine + Two disacharide linked murein units, pentapeptide crosslinked tetrapeptide (A2pm->D-ala) (middle of chain)  (periplasm)
   Genes: mrdA [WP_019915964_1] or METFAM1_RS0116320 [WP_019916494_1] or METFAM1_RS0109055 [WP_019919289_1]

5. Murein D,D-carboxypeptidase (murein5px4p) (periplasm), EC 3.4.16.4
   H2O + Two disacharide linked murein units, pentapeptide crosslinked tetrapeptide (A2pm->D-ala) (middle of chain) → D-Alanine + Two disacharide linked murein units, tetrapeptide corsslinked tetrapeptide (A2pm->D-ala) (middle of chain)  (periplasm)
   Genes: METFAM1_RS0115405 [WP_019916290_1] or dacB [WP_019916791_1]

6. Murein crosslinking transpeptidase 1B:(A2pm->A2pm) (periplasm)
   Two linked disacharide pentapeptide murein units (uncrosslinked, middle of chain) → D-Alanyl-D-alanine + Two disacharide linked murein units, pentapeptide corsslinked tripeptide (A2pm->A2pm) (middle of chain)  (periplasm)
   Genes: METFAM1_RS0116320 [WP_019916494_1]

7. Murein D,D-carboxypeptidase (murein5p5p) (periplasm), EC 3.4.16.4
   H2O + Two linked disacharide pentapeptide murein units (uncrosslinked, middle of chain) → D-Alanine + Two linked disacharide pentapeptide and tetrapeptide murein units (uncrosslinked, middle of chain)  (periplasm)
   Genes: METFAM1_RS0115405 [WP_019916290_1] or dacB [WP_019916791_1]

8. Murein D,D-carboxypeptidase (murein5p4p) (periplasm), EC 3.4.16.4
   H2O + Two linked disacharide pentapeptide and tetrapeptide murein units (uncrosslinked, middle of chain) → D-Alanine + Two linked disacharide tetrapeptide murein units (uncrosslinked, middle of chain)  (periplasm)
   Genes: METFAM1_RS0115405 [WP_019916290_1] or dacB [WP_019916791_1]

9. Murein L,D-carboxypeptidase (murein4p4p) (periplasm), EC 3.4.17.13
   H2O + Two linked disacharide tetrapeptide murein units (uncrosslinked, middle of chain) → D-Alanine + Two linked disacharide tetrapeptide and tripeptide murein units (uncrosslinked, middle of chain)  (periplasm)

10. Murein polymerizing transglycosylase 2 (three linked units)
   Undecaprenyl-diphospho-N-acetylmuramoyl-(N-acetylglucosamine)-L-ala-D-glu-meso-2,6-diaminopimeloyl-D-ala-D-ala [cytosol] + Two linked disacharide pentapeptide murein units (uncrosslinked, middle of chain) [periplasm] → H+ [cytosol] + Undecaprenyl diphosphate [cytosol] + Three linked disacharide pentapeptide murein units (uncrosslinked, middle of chain) [periplasm]
   Genes: mtgA [WP_019915902_1] or METFAM1_RS0116320 [WP_019916494_1] or pbpC [WP_019918634_1] or (METFAM1_RS0116320 [WP_019916494_1] and murJ [WP_019917601_1]) or (murJ [WP_019917601_1] and pbpC [WP_019918634_1])

11. Murein crosslinking transpeptidase 1A:(A2pm->D-ala) (periplasm)
   Three linked disacharide pentapeptide murein units (uncrosslinked, middle of chain) → 2 D-Alanine + Three disacharide linked murein units (pentapeptide crosslinked tetrapeptide (A2pm->D-ala) tetrapeptide corsslinked tetrapeptide (A2pm->D-ala)) (middle of chain)  (periplasm)
   Genes: mrdA [WP_019915964_1] or METFAM1_RS0116320 [WP_019916494_1] or METFAM1_RS0109055 [WP_019919289_1]

12. Murein D,D-carboxypeptidase (murein5px4px4p) (periplasm), EC 3.4.16.4
   H2O + Three disacharide linked murein units (pentapeptide crosslinked tetrapeptide (A2pm->D-ala) tetrapeptide corsslinked tetrapeptide (A2pm->D-ala)) (middle of chain) → D-Alanine + Three disacharide linked murein units (tetrapeptide crosslinked tetrapeptide (A2pm->D-ala) & tetrapeptide corsslinked tetrapeptide (A2pm->D-ala)) (middle of chain)  (periplasm)
   Genes: METFAM1_RS0115405 [WP_019916290_1] or dacB [WP_019916791_1]